Retinol metabolism in Postia placenta (strain ATCC 44394 / Madison 698-R)
Subsystem of Path2Models BMID000000140988, a genome-scale metabolic model of Postia placenta (strain ATCC 44394 / Madison 698-R). It holds 2 reactions and 1 gene.
The model assigns no subsystems; reactions are grouped by the KEGG pathway of their KEGG reaction, so a group may be only a fragment of its pathway. Arrows are two-way because the pipeline did not curate directions.

- H(+) + NADH(2-) + retinal <-> all-trans-retinol + NAD(+) in the intracellular. retinol:NAD+ oxidoreductase (EC 1.1.1.1, 1.1.1.105), encoded by POSPLDRAFT_88101.
- H(+) + retinal + NADPH <-> all-trans-retinol + NADP(+) in the intracellular. retinol: NADP+ oxidoreductase (EC 1.1.1.-, 1.1.1.105, 1.1.1.300), encoded by POSPLDRAFT_88101.